Organism: Arabidopsis thaliana
Source: MapMan bin assignment (Mercator4 X4, Ensembl Plants 39)

Genes assigned to this bin (5):
- OPT1 (oligopeptide transporter 1)
- OPT2 (oligopeptide transporter 2)
- OPT5 (oligopeptide transporter 5)
- OPT7 (oligopeptide transporter 7)
- OPT8 (oligopeptide transporter 8)

MapMan bin: Solute transport > carrier-mediated transport > OPT family > oligopeptide transporter (OPT-type)
Identifier: 24.2.10.2
Parent bin: Solute transport > carrier-mediated transport > OPT family
